# Lysine biosynthesis - Parastagonospora nodorum
KEGG pathway pno00300
Organism: Parastagonospora nodorum (Eukaryotes > Fungi > Ascomycetes > Dothideomycetes)
Projected from a reference pathway through KEGG orthologs, so not all of it need apply to this organism.
Class: Metabolism > Amino acid metabolism

## Lysine biosynthesis, AAA pathway, 2-oxoglutarate => 2-aminoadipate => lysine (module M00030, complete in this genome)
1) 2-Oxoglutarate + Acetyl-CoA => (R)-2-Hydroxybutane-1,2,4-tricarboxylate. Acetyl-CoA + H2O + 2-Oxoglutarate <=> (R)-2-Hydroxybutane-1,2,4-tricarboxylate + CoA (R00271, EC 2.3.3.14). Catalysed by homocitrate synthase: SNOG_08956.
2) (R)-2-Hydroxybutane-1,2,4-tricarboxylate <=> (Z)-But-1-ene-1,2,4-tricarboxylate. (R)-2-Hydroxybutane-1,2,4-tricarboxylate <=> (Z)-But-1-ene-1,2,4-tricarboxylate + H2O (R03444, EC 4.2.1.-). Catalysed by homoaconitase: SNOG_05358.
3) (Z)-But-1-ene-1,2,4-tricarboxylate <=> Homoisocitrate. Homoisocitrate <=> (Z)-But-1-ene-1,2,4-tricarboxylate + H2O (R04371, EC 4.2.1.36). Catalysed by homoaconitate hydratase: SNOG_01129 SNOG_01130 (SNOG_01131).
4) Homoisocitrate <=> 2-Oxoadipate. Homoisocitrate + NAD+ <=> 2-Oxoadipate + CO2 + NADH + H+ (R01934, EC 1.1.1.87). Catalysed by homoisocitrate dehydrogenase: SNOG_01047.
5) 2-Oxoadipate <=> L-2-Aminoadipate. L-2-Aminoadipate + 2-Oxoglutarate <=> 2-Oxoadipate + L-Glutamate (R01939, EC 2.6.1.39). Catalysed by aromatic amino acid aminotransferase I / 2-aminoadipate transaminase: SNOG_04259.
6) L-2-Aminoadipate => L-2-Aminoadipate adenylate. L-2-Aminoadipate + ATP <=> L-2-Aminoadipate adenylate + Diphosphate (R03098, EC 1.2.1.95). Catalysed by L-2-aminoadipate reductase: SNOG_07784.
7) L-2-Aminoadipate adenylate => alpha-Aminoadipoyl-S-acyl enzyme. L-2-Aminoadipate adenylate + Holo-Lys2 <=> alpha-Aminoadipoyl-S-acyl enzyme + AMP (R04863, EC 1.2.1.95). Catalysed by L-2-aminoadipate reductase: SNOG_07784.
8) alpha-Aminoadipoyl-S-acyl enzyme => L-2-Aminoadipate 6-semialdehyde. alpha-Aminoadipoyl-S-acyl enzyme + NADPH + H+ <=> L-2-Aminoadipate 6-semialdehyde + Holo-Lys2 + NADP+ (R04390, EC 1.2.1.95). Catalysed by L-2-aminoadipate reductase: SNOG_07784.
9) L-2-Aminoadipate 6-semialdehyde <=> N6-(L-1,3-Dicarboxypropyl)-L-lysine. N6-(L-1,3-Dicarboxypropyl)-L-lysine + NADP+ + H2O <=> L-Glutamate + L-2-Aminoadipate 6-semialdehyde + NADPH + H+ (R02315, EC 1.5.1.10). Catalysed by saccharopine dehydrogenase (NADP+, L-glutamate forming): SNOG_09324.
10) N6-(L-1,3-Dicarboxypropyl)-L-lysine <=> L-Lysine. N6-(L-1,3-Dicarboxypropyl)-L-lysine + NAD+ + H2O <=> L-Lysine + 2-Oxoglutarate + NADH + H+ (R00715, EC 1.5.1.7). Catalysed by saccharopine dehydrogenase (NAD+, L-lysine forming): SNOG_13323.

## Further reactions
* L-Aspartate => 4-Phospho-L-aspartate. ATP + L-Aspartate <=> ADP + 4-Phospho-L-aspartate (R00480, EC 2.7.2.4). Catalysed by aspartate kinase: SNOG_09405.
* 4-Phospho-L-aspartate => L-Aspartate 4-semialdehyde. L-Aspartate 4-semialdehyde + Orthophosphate + NADP+ <=> 4-Phospho-L-aspartate + NADPH + H+ (R02291, EC 1.2.1.11). Catalysed by aspartate-semialdehyde dehydrogenase: SNOG_00240.
* L-Aspartate 4-semialdehyde => (2S,4S)-4-Hydroxy-2,3,4,5-tetrahydrodipicolinate. L-Aspartate 4-semialdehyde + Pyruvate <=> (2S,4S)-4-Hydroxy-2,3,4,5-tetrahydrodipicolinate + H2O (R10147, EC 4.3.3.7). Catalysed by 4-hydroxy-tetrahydrodipicolinate synthase: SNOG_02409.
* L-Homoserine <=> L-Aspartate 4-semialdehyde. L-Homoserine + NAD+ <=> L-Aspartate 4-semialdehyde + NADH + H+ (R01773, EC 1.1.1.3). Catalysed by homoserine dehydrogenase: SNOG_08379.
* L-Homoserine <=> L-Aspartate 4-semialdehyde. L-Homoserine + NADP+ <=> L-Aspartate 4-semialdehyde + NADPH + H+ (R01775, EC 1.1.1.3). Catalysed by homoserine dehydrogenase: SNOG_08379.

## Modules complete in this genome
* Lysine biosynthesis, AAA pathway, 2-oxoglutarate => 2-aminoadipate => lysine (M00030)
* Lysine biosynthesis, 2-oxoglutarate => 2-oxoadipate (M00433)
